# Phosphatidylinositol signaling system - Strix uralensis (Ural owl)
KEGG pathway sura04070
Organism: Strix uralensis (Ural owl) (Eukaryotes > Animals > Birds > Strigiformes)
The steps and any description are KEGG's general ones. This genome's genes are matched to them by orthology.
Only part of this genome's gene assignments is listed here.
Class: Environmental Information Processing > Signal transduction

Reactions:
  1D-myo-Inositol 3-phosphate => myo-Inositol. 1D-myo-Inositol 3-phosphate + H2O <=> myo-Inositol + Orthophosphate (R01187, EC 3.1.3.25). Catalysed by myo-inositol-1(or 4)-monophosphatase: IMPA2 (141947221), IMPA1 (141949710).
  1-Phosphatidyl-D-myo-inositol => 1,2-Diacyl-sn-glycerol + Inositol 1-phosphate. 1-Phosphatidyl-D-myo-inositol + H2O <=> Inositol 1-phosphate + 1,2-Diacyl-sn-glycerol (R03332, EC 3.1.4.11). Catalysed by phosphatidylinositol phospholipase C, gamma-1: PLCG1 (141951650), 141952100; phosphatidylinositol phospholipase C, delta: PLCD1 (141943797), PLCD4 (141945379), PLCD3 (141953587); phosphatidylinositol phospholipase C, beta: PLCB4 (141941534), PLCB1 (141941538), PLCB2 (141950378); phosphatidylinositol phospholipase C, gamma-2: PLCG2 (141948618); phosphatidylinositol phospholipase C, epsilon: PLCE1 (141945962); phosphatidylinositol phospholipase C, zeta: PLCZ1 (141943801).
  Inositol 1-phosphate => myo-Inositol. Inositol 1-phosphate + H2O <=> myo-Inositol + Orthophosphate (R01185, EC 3.1.3.25). Catalysed by myo-inositol-1(or 4)-monophosphatase: IMPA2, IMPA1.
  1,2-Diacyl-sn-glycerol => Phosphatidate. ATP + 1,2-Diacyl-sn-glycerol <=> ADP + Phosphatidate (R02240, EC 2.7.1.107). Catalysed by diacylglycerol kinase (ATP): DGKA (141936627), DGKQ (141937638), DGKH (141939581), DGKB (141941180), DGKZ (141943105), DGKI (141944711), DGKD (141947110), 141947192, DGKK (141949277), DGKE (141951949).
  1-Phosphatidyl-D-myo-inositol => 1-Phosphatidyl-1D-myo-inositol 4-phosphate. ATP + 1-Phosphatidyl-D-myo-inositol <=> ADP + 1-Phosphatidyl-1D-myo-inositol 4-phosphate (R03361, EC 2.7.1.67). Catalysed by phosphatidylinositol 4-kinase A: PI4KA (141951391); phosphatidylinositol 4-kinase B: PI4KB (141936435).
  1-Phosphatidyl-1D-myo-inositol 4-phosphate => 1-Phosphatidyl-D-myo-inositol 4,5-bisphosphate. ATP + 1-Phosphatidyl-1D-myo-inositol 4-phosphate <=> ADP + 1-Phosphatidyl-D-myo-inositol 4,5-bisphosphate (R03469, EC 2.7.1.68). Catalysed by 1-phosphatidylinositol-4-phosphate 5-kinase: PIP5K1C (141935558), PIP5K1A (141936492), PIP5K1B (141937958).
  1-Phosphatidyl-D-myo-inositol 4,5-bisphosphate => D-myo-Inositol 1,4,5-trisphosphate + 1,2-Diacyl-sn-glycerol. 1-Phosphatidyl-D-myo-inositol 4,5-bisphosphate + H2O <=> D-myo-Inositol 1,4,5-trisphosphate + 1,2-Diacyl-sn-glycerol (R03435, EC 3.1.4.11). Catalysed by phosphatidylinositol phospholipase C, gamma-1: PLCG1, 141952100; phosphatidylinositol phospholipase C, delta: PLCD1, PLCD4, PLCD3; phosphatidylinositol phospholipase C, beta: PLCB4, PLCB1, PLCB2; phosphatidylinositol phospholipase C, gamma-2: PLCG2; phosphatidylinositol phospholipase C, epsilon: PLCE1; phosphatidylinositol phospholipase C, zeta: PLCZ1.
  myo-Inositol 4-phosphate => myo-Inositol. myo-Inositol 4-phosphate + H2O <=> myo-Inositol + Orthophosphate (R01186, EC 3.1.3.25). Catalysed by myo-inositol-1(or 4)-monophosphatase: IMPA2, IMPA1.
  D-myo-Inositol 1,4,5-trisphosphate => 1D-myo-Inositol 1,3,4,5-tetrakisphosphate. ATP + D-myo-Inositol 1,4,5-trisphosphate <=> ADP + 1D-myo-Inositol 1,3,4,5-tetrakisphosphate (R03433, EC 2.7.1.127). Catalysed by 1D-myo-inositol-triphosphate 3-kinase: ITPKB (141941333), ITPKA (141943136).
  1D-myo-Inositol 1,3,4-trisphosphate => 1D-myo-Inositol 1,3,4,6-tetrakisphosphate. ATP + 1D-myo-Inositol 1,3,4-trisphosphate <=> ADP + 1D-myo-Inositol 1,3,4,6-tetrakisphosphate (R03429, EC 2.7.1.159). Catalysed by inositol-1,3,4-trisphosphate 5/6-kinase / inositol-tetrakisphosphate 1-kinase: ITPK1 (141943421).
  1D-myo-Inositol 1,3,4,6-tetrakisphosphate => 1D-myo-Inositol 1,3,4,5,6-pentakisphosphate. ATP + 1D-myo-Inositol 1,3,4,6-tetrakisphosphate <=> ADP + 1D-myo-Inositol 1,3,4,5,6-pentakisphosphate (R03478, EC 2.7.1.140). Catalysed by inositol-polyphosphate multikinase: IPMK (141945715).
  1D-myo-Inositol 1,3,4,5,6-pentakisphosphate => Phytic acid. Phytic acid + ADP <=> 1D-myo-Inositol 1,3,4,5,6-pentakisphosphate + ATP (R05202, EC 2.7.1.158). Catalysed by inositol-pentakisphosphate 2-kinase: IPPK (141947932).
  Phytic acid => 1-Diphosinositol pentakisphosphate. ATP + Phytic acid <=> ADP + 1-Diphosinositol pentakisphosphate (R05799, EC 2.7.4.24). Catalysed by inositol-hexakisphosphate/diphosphoinositol-pentakisphosphate 1-kinase: PPIP5K2 (141937775), PPIP5K1 (141948415).
  1-Diphosinositol pentakisphosphate => 1D-myo-Inositol 1,5-bis(diphosphate) 2,3,4,6-tetrakisphosphate. ATP + 1-Diphosinositol pentakisphosphate <=> ADP + 1D-myo-Inositol 1,5-bis(diphosphate) 2,3,4,6-tetrakisphosphate (R10548, EC 2.7.4.21). Catalysed by inositol-hexakisphosphate 5-kinase: IP6K2 (141947783), IP6K1 (141947927), IP6K3 (141954470).
  Phytic acid => 5-PP-InsP5. ATP + Phytic acid <=> ADP + 5-PP-InsP5 (R09087, EC 2.7.4.21). Catalysed by inositol-hexakisphosphate 5-kinase: IP6K2, IP6K1, IP6K3.
  5-PP-InsP5 => 1D-myo-Inositol 1,5-bis(diphosphate) 2,3,4,6-tetrakisphosphate. ATP + 5-PP-InsP5 <=> ADP + 1D-myo-Inositol 1,5-bis(diphosphate) 2,3,4,6-tetrakisphosphate (R08964, EC 2.7.4.24). Catalysed by inositol-hexakisphosphate/diphosphoinositol-pentakisphosphate 1-kinase: PPIP5K2, PPIP5K1.
  1D-myo-Inositol 1,3,4-trisphosphate => D-myo-Inositol 1,3-bisphosphate. 1D-myo-Inositol 1,3,4-trisphosphate + H2O <=> D-myo-Inositol 1,3-bisphosphate + Orthophosphate (R10950, EC 3.1.3.66). Catalysed by inositol polyphosphate-4-phosphatase: INPP4A (141939380), INPP4B (141942998).
  D-myo-Inositol 1,3-bisphosphate => Inositol 1-phosphate. D-myo-Inositol 1,3-bisphosphate + H2O <=> Inositol 1-phosphate + Orthophosphate (R03330, EC 3.1.3.64). Catalysed by myotubularin: MTM1 (141949081).
  1D-myo-Inositol 1,3,4,5-tetrakisphosphate => 1D-myo-Inositol 1,3,4,5,6-pentakisphosphate. ATP + 1D-myo-Inositol 1,3,4,5-tetrakisphosphate <=> ADP + 1D-myo-Inositol 1,3,4,5,6-pentakisphosphate (R10953, EC 2.7.1.151). Catalysed by inositol-polyphosphate multikinase: IPMK.
  D-myo-Inositol 1,4,5-trisphosphate => 1D-myo-Inositol 1,4,5,6-tetrakisphosphate. ATP + D-myo-Inositol 1,4,5-trisphosphate <=> ADP + 1D-myo-Inositol 1,4,5,6-tetrakisphosphate (R05800, EC 2.7.1.151). Catalysed by inositol-polyphosphate multikinase: IPMK.
  1D-myo-Inositol 1,4,5,6-tetrakisphosphate => 1D-myo-Inositol 1,3,4,5,6-pentakisphosphate. ATP + 1D-myo-Inositol 1,4,5,6-tetrakisphosphate <=> ADP + 1D-myo-Inositol 1,3,4,5,6-pentakisphosphate (R05801, EC 2.7.1.151). Catalysed by inositol-polyphosphate multikinase: IPMK.
  1-Phosphatidyl-D-myo-inositol 4,5-bisphosphate => 1-Phosphatidyl-1D-myo-inositol 4-phosphate. 1-Phosphatidyl-D-myo-inositol 4,5-bisphosphate + H2O <=> 1-Phosphatidyl-1D-myo-inositol 4-phosphate + Orthophosphate (R04404, EC 3.1.3.36). Catalysed by inositol polyphosphate 5-phosphatase INPP5B/F: OCRL (141949426), INPP5B (141954666); inositol polyphosphate 5-phosphatase INPP5E: INPP5E (141952848); synaptojanin: SYNJ1 (141939112), SYNJ2 (141940926).
  1-Phosphatidyl-1D-myo-inositol 4-phosphate => 1-Phosphatidyl-1D-myo-inositol 3,4-bisphosphate. ATP + 1-Phosphatidyl-1D-myo-inositol 4-phosphate <=> ADP + 1-Phosphatidyl-1D-myo-inositol 3,4-bisphosphate (R05795, EC 2.7.1.154). Catalysed by phosphatidylinositol-4-phosphate 3-kinase: PIK3C2A (141950113), PIK3C2B (141954283); phosphoinositide-3-kinase regulatory subunit alpha/beta/delta: PIK3R2 (141935220), PIK3R1 (141938363), PIK3R3 (141946419).
  1-Phosphatidyl-1D-myo-inositol 3,4-bisphosphate => 1-Phosphatidyl-1D-myo-inositol 3-phosphate. D-myo-Inositol 3,4-bisphosphate + H2O <=> 1D-myo-Inositol 3-phosphate + Orthophosphate (R04372, EC 3.1.3.66). Catalysed by inositol polyphosphate-4-phosphatase: INPP4A, INPP4B.
  1-Phosphatidyl-1D-myo-inositol 3-phosphate => 1-Phosphatidyl-D-myo-inositol. 1-Phosphatidyl-1D-myo-inositol 3-phosphate + H2O <=> 1-Phosphatidyl-D-myo-inositol + Orthophosphate (R03363, EC 3.1.3.64, 3.1.3.67). Catalysed by myotubularin: MTM1; phosphatidylinositol-3,4,5-trisphosphate 3-phosphatase and dual-specificity protein phosphatase PTEN: PTEN (141945703).
  1-Phosphatidyl-D-myo-inositol => 1-Phosphatidyl-1D-myo-inositol 3-phosphate. ATP + 1-Phosphatidyl-D-myo-inositol <=> ADP + 1-Phosphatidyl-1D-myo-inositol 3-phosphate (R03362, EC 2.7.1.137, 2.7.1.154). Catalysed by phosphatidylinositol 3-kinase: PIK3C3 (141937711); phosphatidylinositol-4-phosphate 3-kinase: PIK3C2A, PIK3C2B; phosphoinositide-3-kinase regulatory subunit alpha/beta/delta: PIK3R2, PIK3R1, PIK3R3.
  1-Phosphatidyl-1D-myo-inositol 3-phosphate => 1-Phosphatidyl-1D-myo-inositol 3,5-bisphosphate. ATP + 1-Phosphatidyl-1D-myo-inositol 3-phosphate <=> ADP + 1-Phosphatidyl-1D-myo-inositol 3,5-bisphosphate (R05802, EC 2.7.1.150). Catalysed by 1-phosphatidylinositol-3-phosphate 5-kinase: PIKFYVE (141945220).
  1-Phosphatidyl-1D-myo-inositol 3,5-bisphosphate => 1-Phosphatidyl-1D-myo-inositol 5-phosphate. 1-Phosphatidyl-1D-myo-inositol 3,5-bisphosphate + H2O <=> 1-Phosphatidyl-1D-myo-inositol 5-phosphate + Orthophosphate (R10928, EC 3.1.3.95). Catalysed by myotubularin: MTM1; myotubularin-related protein 1/2: MTMR2 (141939783), MTMR1 (141949507); myotubularin-related protein 3/4: MTMR3 (141951458), MTMR4 (141952476); myotubularin-related protein 6/7/8: 141939709, 141939719, MTMR7 (141942623), MTMR8 (141949461); myotubularin-related protein 14: MTMR14 (141947641).
  1-Phosphatidyl-1D-myo-inositol 5-phosphate => 1-Phosphatidyl-D-myo-inositol 4,5-bisphosphate. ATP + 1-Phosphatidyl-1D-myo-inositol 5-phosphate <=> ADP + 1-Phosphatidyl-D-myo-inositol 4,5-bisphosphate (R05803, EC 2.7.1.149). Catalysed by 1-phosphatidylinositol-5-phosphate 4-kinase: PIP4K2A (141942557), PIP4K2B (141953677).
  1-Phosphatidyl-D-myo-inositol 4,5-bisphosphate => Phosphatidylinositol-3,4,5-trisphosphate. ATP + 1-Phosphatidyl-D-myo-inositol 4,5-bisphosphate <=> ADP + Phosphatidylinositol-3,4,5-trisphosphate (R04545, EC 2.7.1.153). Catalysed by phosphatidylinositol-4,5-bisphosphate 3-kinase catalytic subunit alpha/beta/delta: PIK3CB (141947072), PIK3CA (141947428), PIK3CD (141954059); phosphoinositide-3-kinase regulatory subunit alpha/beta/delta: PIK3R2, PIK3R1, PIK3R3.
  Phosphatidylinositol-3,4,5-trisphosphate => 1-Phosphatidyl-D-myo-inositol 4,5-bisphosphate. Phosphatidylinositol-3,4,5-trisphosphate + H2O <=> 1-Phosphatidyl-D-myo-inositol 4,5-bisphosphate + Orthophosphate (R04513, EC 3.1.3.67). Catalysed by phosphatidylinositol-3,4,5-trisphosphate 3-phosphatase and dual-specificity protein phosphatase PTEN: PTEN.
  1-Phosphatidyl-D-myo-inositol 4,5-bisphosphate => 1-Phosphatidyl-1D-myo-inositol 5-phosphate. 1-Phosphatidyl-D-myo-inositol 4,5-bisphosphate + H2O <=> 1-Phosphatidyl-1D-myo-inositol 5-phosphate + Orthophosphate (R08981, EC 3.1.3.78). Catalysed by phosphatidylinositol-4,5-bisphosphate 4-phosphatase: PIP4P2 (141950004).
  Phosphatidylinositol-3,4,5-trisphosphate => 1-Phosphatidyl-1D-myo-inositol 3,4-bisphosphate. Phosphatidylinositol-3,4,5-trisphosphate + H2O <=> 1-Phosphatidyl-1D-myo-inositol 3,4-bisphosphate + Orthophosphate (R09827, EC 3.1.3.36, 3.1.3.86). Catalysed by inositol polyphosphate 5-phosphatase INPP5B/F: OCRL, INPP5B; phosphatidylinositol-3,4,5-trisphosphate 5-phosphatase 1: INPP5D (141947116); phosphatidylinositol-3,4,5-trisphosphate 5-phosphatase 2: INPPL1 (141939921), 141949467; inositol polyphosphate 5-phosphatase INPP5E: INPP5E; synaptojanin: SYNJ1, SYNJ2.
  1-Phosphatidyl-1D-myo-inositol 3,4-bisphosphate => 1-Phosphatidyl-1D-myo-inositol 4-phosphate. 1-Phosphatidyl-1D-myo-inositol 3,4-bisphosphate + H2O <=> 1-Phosphatidyl-1D-myo-inositol 4-phosphate + Orthophosphate (R06875, EC 3.1.3.64). Catalysed by myotubularin: MTM1.
  1-Phosphatidyl-1D-myo-inositol 4-phosphate => 1,2-Diacyl-sn-glycerol + 1D-myo-Inositol 1,4-bisphosphate. 1-Phosphatidyl-1D-myo-inositol 4-phosphate + H2O <=> 1D-myo-Inositol 1,4-bisphosphate + 1,2-Diacyl-sn-glycerol (R10952, EC 3.1.4.11). Catalysed by phosphatidylinositol phospholipase C, gamma-1: PLCG1, 141952100; phosphatidylinositol phospholipase C, delta: PLCD1, PLCD4, PLCD3; phosphatidylinositol phospholipase C, beta: PLCB4, PLCB1, PLCB2; phosphatidylinositol phospholipase C, gamma-2: PLCG2; phosphatidylinositol phospholipase C, epsilon: PLCE1; phosphatidylinositol phospholipase C, zeta: PLCZ1.
  1-Phosphatidyl-1D-myo-inositol 4-phosphate => 1-Phosphatidyl-D-myo-inositol. 1-Phosphatidyl-1D-myo-inositol 4-phosphate + H2O <=> 1-Phosphatidyl-D-myo-inositol + Orthophosphate (R11680, EC 3.1.3.-). Catalysed by phosphatidylinositol 4-phosphatase: SACM1L (141939548); phosphatidylinositol 4-phosphatase: INPP5F (141946129).
  1-Phosphatidyl-D-myo-inositol => 1-Phosphatidyl-1D-myo-inositol 5-phosphate. ATP + 1-Phosphatidyl-D-myo-inositol <=> ADP + 1-Phosphatidyl-1D-myo-inositol 5-phosphate (R10951, EC 2.7.1.150). Catalysed by 1-phosphatidylinositol-3-phosphate 5-kinase: PIKFYVE.

Other genes on the map:
  CALM2 (141941205): calmodulin [K02183]
  CALM1 (141943397): calmodulin [K02183]
  141943658: calmodulin [K02183]
  CALML4 (141948471): calmodulin [K02183]
  PRKCA (141952176): classical protein kinase C alpha type [K02677; EC 2.7.11.13]
  ITPR1 (141947751): inositol 1,4,5-triphosphate receptor type 1 [K04958]
  ITPR2 (141944585): inositol 1,4,5-triphosphate receptor type 2 [K04959]
  BPNT2 (141948773): Golgi-resident PAP phosphatase [K15759; EC 3.1.3.7]
  PRKCB (141950709): classical protein kinase C beta type [K19662; EC 2.7.11.13]
